Organism: Setaria viridis
Source: MapMan bin assignment (PLAZA 5.0)

Genes assigned to this bin (6):
- LOC117843092 (tRNase Z TRZ1)
- LOC117841744 (nuclear ribonuclease Z)
- Sevir.1G011066
- Sevir.5G006900
- Sevir.1G011132
- LOC117847271 (nuclear ribonuclease Z)

MapMan bin: RNA processing > ribonuclease activities > endoribonuclease (RNase Z)
Identifier: 16.6.1
Parent bin: RNA processing > ribonuclease activities
